Oxidoreductases: acting on superoxide as acceptor (EC 1.15) in the metabolic network rhea_DEIRA of Deinococcus radiodurans (strain ATCC 13939 / DSM 20539 / JCM 16871 / CCUG 27074 / LMG 4051 / NBRC 15346 / NCIMB 9279 / VKM B-1422 / R1)

- superoxide dismutase: 2 superoxide + 2 H(+) <=> H2O2 + O2 [generic compartment 1]. Genes: E5E91_RS07785 or sodA. EC 1.15.1.1
